Entner-Doudoroff pathway in Roseibium marinum

Class: Carbohydrate metabolism. Proteins placed by automatic annotation (unreviewed entries).

Member: phosphogluconate dehydratase (EC 4.2.1.12). Genes: edd (CLV41_11225, A0A2S3ULL4)
  6-phospho-D-gluconate = 2-dehydro-3-deoxy-6-phospho-D-gluconate + H2O [RHEA:17277]
